A KEGG organism pathway
Organism: Piezobacter thermophilus JCM 14636 (Prokaryotes > Bacteria > Alphaproteobacteria > Rhodobacterales)
The steps and any description are KEGG's general ones. This genome's genes are matched to them by orthology.
Only part of this genome's gene assignments is listed here.

Reactions:
* Nitrate <=> Nitrite. Nitrite + Acceptor + H2O <=> Nitrate + Reduced acceptor (R00798, EC 1.7.99.-). Catalysed by nitrate reductase (cytochrome): napA (JCM14636_22260).
* Nitrate => Nitrite. 2 Ferrocytochrome + Nitrate <=> 2 Ferricytochrome + Nitrite + H2O (R03071, EC 1.9.6.1). Catalysed by nitrate reductase (cytochrome): napA.

Name of this pathway: Nitrogen metabolism - Piezobacter thermophilus JCM 14636
KEGG pathway pthr00910
Class: Metabolism > Energy metabolism
